# Fructose and mannose metabolism - Lysobacter gummosus
KEGG pathway lgu00051
Organism: Lysobacter gummosus (Prokaryotes > Bacteria > other Gammaproteobacteria > Lysobacter)
Projected from a reference pathway through KEGG orthologs, so not all of it need apply to this organism.
Class: Metabolism > Carbohydrate metabolism

GDP-Man biosynthesis, Fru-6P => GDP-Man (module M01000, complete in this genome):
(1) D-Fructose 6-phosphate <=> D-Mannose 6-phosphate. D-Mannose 6-phosphate <=> D-Fructose 6-phosphate (R00772, EC 5.3.1.8). Catalysed by mannose-1-phosphate guanylyltransferase / mannose-6-phosphate isomerase: LG3211_4164.
(2) D-Mannose 6-phosphate <=> D-Mannose 1-phosphate (R01818, EC 5.4.2.8). Catalysed by phosphomannomutase / phosphoglucomutase: LG3211_0444.
(3) D-Mannose 1-phosphate => GDP-mannose. GTP + D-Mannose 1-phosphate <=> Diphosphate + GDP-mannose (R00885, EC 2.7.7.13). Catalysed by mannose-1-phosphate guanylyltransferase / mannose-6-phosphate isomerase: LG3211_4164.

GDP-D-Rha biosynthesis, GDP-Man => GDP-D-Rha (module M01018, complete in this genome):
(1) GDP-mannose => GDP-4-dehydro-6-deoxy-D-mannose. GDP-mannose <=> GDP-4-dehydro-6-deoxy-D-mannose + H2O (R00888, EC 4.2.1.47). Catalysed by GDPmannose 4,6-dehydratase: gmd (LG3211_4184).
(2) GDP-4-dehydro-6-deoxy-D-mannose <=> GDP-6-deoxy-D-mannose. GDP-6-deoxy-D-mannose + NAD+ <=> GDP-4-dehydro-6-deoxy-D-mannose + NADH + H+ (R03397, EC 1.1.1.281). Catalysed by GDP-4-dehydro-6-deoxy-D-mannose reductase: LG3211_4185. Alternatively: GDP-6-deoxy-D-mannose + NADP+ <=> GDP-4-dehydro-6-deoxy-D-mannose + NADPH + H+ (R03399, EC 1.1.1.281). Catalysed by GDP-4-dehydro-6-deoxy-D-mannose reductase: LG3211_4185.

Further reactions:
D-Fructose => D-Fructose 6-phosphate. ATP + D-Fructose <=> ADP + D-Fructose 6-phosphate (R00760, EC 2.7.1.4). Catalysed by fructokinase: frk1 (LG3211_4919).
D-Fructose 6-phosphate => D-Fructose 1,6-bisphosphate. ATP + D-Fructose 6-phosphate <=> ADP + D-Fructose 1,6-bisphosphate (R00756, EC 2.7.1.11). Catalysed by ATP-dependent phosphofructokinase / diphosphate-dependent phosphofructokinase: LG3211_0908.
D-Fructose 1,6-bisphosphate => D-Fructose 6-phosphate. D-Fructose 1,6-bisphosphate + H2O <=> D-Fructose 6-phosphate + Orthophosphate (R00762, EC 3.1.3.11). Catalysed by fructose-1,6-bisphosphatase I: LG3211_0040.
D-Fructose 6-phosphate <=> D-Fructose 1,6-bisphosphate. Diphosphate + D-Fructose 6-phosphate <=> Orthophosphate + D-Fructose 1,6-bisphosphate (R00764, EC 2.7.1.90). Catalysed by ATP-dependent phosphofructokinase / diphosphate-dependent phosphofructokinase: LG3211_0908.
D-Fructose 1,6-bisphosphate <=> D-Glyceraldehyde 3-phosphate. D-Fructose 1,6-bisphosphate <=> Glycerone phosphate + D-Glyceraldehyde 3-phosphate (R01068, EC 4.1.2.13). Catalysed by fructose-bisphosphate aldolase, class I: fbab (LG3211_1022).
D-Glyceraldehyde 3-phosphate <=> Glycerone phosphate (R01015, EC 5.3.1.1). Catalysed by triosephosphate isomerase (TIM): tpiA (LG3211_2196).
D-Fructose 1-phosphate <=> Glycerone phosphate + D-Glyceraldehyde (R02568, EC 4.1.2.13). Catalysed by fructose-bisphosphate aldolase, class I: fbab.
D-Mannose => D-Mannose 6-phosphate. Protein N(pi)-phospho-L-histidine + D-Mannose <=> Protein histidine + D-Mannose 6-phosphate (R02630, EC 2.7.1.191). Catalysed by mannose PTS system EIIA component: LG3211_1230.
alpha-D-Glucose <=> D-Fructose (R00878, EC 5.3.1.5). Catalysed by xylose isomerase: xylA (LG3211_1838).

Other genes on the map:
LG3211_4920: N-acylglucosamine 2-epimerase family protein [K29027; EC 5.3.1.7]

Modules complete in this genome:
GDP-Man biosynthesis, Fru-6P => GDP-Man (M01000)
GDP-D-Rha biosynthesis, GDP-Man => GDP-D-Rha (M01018)
